Pathway: Arginine biosynthesis - Paenibacillus woosongensis
KEGG pathway pwn00220
Organism: Paenibacillus woosongensis (Prokaryotes > Bacteria > Bacilli > Paenibacillus)
Genes are placed on KEGG's reference pathway by orthology. The organism may not use every step.
Class: Metabolism > Amino acid metabolism

Ornithine biosynthesis, glutamate => ornithine (module M00028, complete in this genome):
1) L-Glutamate => N-Acetyl-L-glutamate. Acetyl-CoA + L-Glutamate <=> CoA + N-Acetyl-L-glutamate (R00259, EC 2.3.1.1). Catalysed by amino-acid N-acetyltransferase: QNH46_16545; glutamate N-acetyltransferase / amino-acid N-acetyltransferase: argJ (QNH46_22050).
2) N-Acetyl-L-glutamate => N-Acetyl-L-glutamate 5-phosphate. ATP + N-Acetyl-L-glutamate <=> ADP + N-Acetyl-L-glutamate 5-phosphate (R02649, EC 2.7.2.8). Catalysed by acetylglutamate kinase: argB (QNH46_22045).
3) N-Acetyl-L-glutamate 5-phosphate => N-Acetyl-L-glutamate 5-semialdehyde. N-Acetyl-L-glutamate 5-semialdehyde + Orthophosphate + NADP+ <=> N-Acetyl-L-glutamate 5-phosphate + NADPH + H+ (R03443, EC 1.2.1.38). Catalysed by N-acetyl-gamma-glutamyl-phosphate reductase: argC (QNH46_22055).
4) N-Acetyl-L-glutamate 5-semialdehyde => N-Acetylornithine. N-Acetylornithine + 2-Oxoglutarate <=> N-Acetyl-L-glutamate 5-semialdehyde + L-Glutamate (R02283, EC 2.6.1.11). Catalysed by acetylornithine/N-succinyldiaminopimelate aminotransferase: QNH46_22040.
5) N-Acetylornithine <=> L-Ornithine. N-Acetylornithine + L-Glutamate <=> L-Ornithine + N-Acetyl-L-glutamate (R02282, EC 2.3.1.35). Catalysed by glutamate N-acetyltransferase / amino-acid N-acetyltransferase: argJ.

Arginine biosynthesis, ornithine => arginine (module M00844, complete in this genome):
1) Carbamoyl phosphate + L-Ornithine => L-Citrulline. Carbamoyl phosphate + L-Ornithine <=> Orthophosphate + L-Citrulline (R01398, EC 2.1.3.3). Catalysed by ornithine carbamoyltransferase: argF (QNH46_22035).
2) L-Citrulline + L-Aspartate => N-(L-Arginino)succinate. ATP + L-Citrulline + L-Aspartate <=> AMP + Diphosphate + N-(L-Arginino)succinate (R01954, EC 6.3.4.5). Catalysed by argininosuccinate synthase: QNH46_22030.
3) N-(L-Arginino)succinate => L-Arginine + Fumarate. N-(L-Arginino)succinate <=> Fumarate + L-Arginine (R01086, EC 4.3.2.1). Catalysed by argininosuccinate lyase: argH (QNH46_22025).

Ornithine-ammonia cycle (module M00978, partly present):
1) Ammonia => L-Glutamine. ATP + L-Glutamate + Ammonia <=> ADP + Orthophosphate + L-Glutamine (R00253, EC 6.3.1.2). Catalysed by glutamine synthetase: glnA (QNH46_13445).
2) L-Glutamine => Carbamoyl phosphate. 2 ATP + L-Glutamine + HCO3- + H2O <=> 2 ADP + Orthophosphate + L-Glutamate + Carbamoyl phosphate (R00575, EC 6.3.5.5). Catalysed by carbamoyl-phosphate synthase large subunit: carB (QNH46_15995); carbamoyl-phosphate synthase small subunit: carA (QNH46_16000).
3) Carbamoyl phosphate => L-Citrulline. Reaction R01398 (argF), as in step 1 of module M00844.
4) L-Citrulline => N-(L-Arginino)succinate. Reaction R01954 (QNH46_22030), as in step 2 of module M00844.
5) N-(L-Arginino)succinate => L-Arginine. Reaction R01086 (argH), as in step 3 of module M00844.
6) L-Arginine => CO2 + Ammonia. Reaction R13308. No gene is listed for this step.

Further reactions:
- L-Glutamate <=> Ammonia. L-Glutamate + NADP+ + H2O <=> 2-Oxoglutarate + Ammonia + NADPH + H+ (R00248, EC 1.4.1.4). Catalysed by glutamate dehydrogenase (NADP+): gdhA (QNH46_22840).
- L-Glutamine => Ammonia. L-Glutamine + H2O <=> L-Glutamate + Ammonia (R00256, EC 3.5.1.2, 6.3.5.5). Catalysed by carbamoyl-phosphate synthase large subunit: carB; carbamoyl-phosphate synthase small subunit: carA; phosphoribosylformylglycinamidine synthase subunit PurQ / glutaminase: purQ (QNH46_04525).
- 2-Oxoglutarate => L-Glutamate. L-Aspartate + 2-Oxoglutarate <=> Oxaloacetate + L-Glutamate (R00355, EC 2.6.1.1). Catalysed by aspartate aminotransferase: QNH46_05920.

Modules complete in this genome:
- Ornithine biosynthesis, glutamate => ornithine (M00028)
- Arginine biosynthesis, ornithine => arginine (M00844)
